Organism: Myroides marinus. Proteins placed by automatic annotation (unreviewed entries).

Sub-pathway: L-glutamate from L-proline
Step 2 of 2: L-glutamate gamma-semialdehyde dehydrogenase (EC 1.2.1.88). Genes: AV926_10625 (A0A161S577)
  L-glutamate 5-semialdehyde + NAD(+) + H2O = L-glutamate + NADH + 2 H(+) [RHEA:30235]

Pathway: L-proline degradation into L-glutamate (amino-acid degradation) in Myroides marinus.
